Organism: Sandaracinobacteroides saxicola M6, genome GCF_014117445.1 (Alphaproteobacteria); 22 of 26 orthologous groups of one pathway present.

- AlaS, Alanyl-tRNA synthetase (COG0013; EC 6.1.1.7): H3309_RS11175 (WP_182298694.1, 884 aa)
  tRNA(Ala) + L-alanine + ATP = L-alanyl-tRNA(Ala) + AMP + diphosphate
- ArgS, Arginyl-tRNA synthetase (COG0018; EC 6.1.1.19): H3309_RS15795 (WP_182295929.1, 574 aa)
  tRNA(Arg) + L-arginine + ATP = L-arginyl-tRNA(Arg) + AMP + diphosphate
- AspS, Aspartyl-tRNA synthetase (COG0173; EC 6.1.1.12): H3309_RS03645 (WP_182297423.1, 602 aa)
  tRNA(Asp) + L-aspartate + ATP = L-aspartyl-tRNA(Asp) + AMP + diphosphate
- CysS, Cysteinyl-tRNA synthetase (COG0215; EC 6.1.1.16): H3309_RS02160 (WP_182297087.1, 485 aa)
  tRNA(Cys) + L-cysteine + ATP = L-cysteinyl-tRNA(Cys) + AMP + diphosphate
- GatA, Asp-tRNAAsn/Glu-tRNAGln amidotransferase A subunit or related amidase (COG0154; EC 6.3.5.7): H3309_RS02800 (WP_182297273.1, 440 aa), H3309_RS04370 (WP_182297550.1, 480 aa), H3309_RS11585 (WP_207791502.1, 530 aa), H3309_RS15065 (WP_182295663.1, 492 aa)
  L-glutamyl-tRNA(Gln) + L-glutamine + ATP + H2O = L-glutaminyl-tRNA(Gln) + L-glutamate + ADP + phosphate + H(+)
- GatB, Asp-tRNAAsn/Glu-tRNAGln amidotransferase B subunit (COG0064): H3309_RS15055 (WP_243453941.1, 479 aa)
- GatC, Asp-tRNAAsn/Glu-tRNAGln amidotransferase C subunit (COG0721): H3309_RS15070 (WP_182295665.1, 95 aa)
- GlyS, Glycyl-tRNA synthetase beta subunit (COG0751; EC 6.1.1.14): H3309_RS07210 (WP_182298071.1, 851 aa)
  tRNA(Gly) + glycine + ATP = glycyl-tRNA(Gly) + AMP + diphosphate
- GlyQ, Glycyl-tRNA synthetase alpha subunit (COG0752; EC 6.1.1.14): H3309_RS07205 (WP_182298069.1, 293 aa)
  tRNA(Gly) + glycine + ATP = glycyl-tRNA(Gly) + AMP + diphosphate
- HisS, Histidyl-tRNA synthetase (COG0124; EC 6.1.1.21): H3309_RS14585 (WP_182295519.1, 422 aa)
  tRNA(His) + L-histidine + ATP = L-histidyl-tRNA(His) + AMP + diphosphate + H(+)
- IleS, Isoleucyl-tRNA synthetase (COG0060; EC 6.1.1.5): H3309_RS06905 (WP_182298000.1, 993 aa)
  tRNA(Ile) + L-isoleucine + ATP = L-isoleucyl-tRNA(Ile) + AMP + diphosphate
- LeuS, Leucyl-tRNA synthetase (COG0495; EC 6.1.1.4): H3309_RS16470 (WP_182296165.1, 852 aa)
  tRNA(Leu) + L-leucine + ATP = L-leucyl-tRNA(Leu) + AMP + diphosphate
- LysS, Lysyl-tRNA synthetase (class I) (COG1384; EC 6.1.1.6): H3309_RS13405 (WP_243453727.1, 537 aa)
  tRNA(Lys) + L-lysine + ATP = L-lysyl-tRNA(Lys) + AMP + diphosphate
- MetG, Methionyl-tRNA synthetase (COG0143; EC 6.1.1.10): H3309_RS07585 (WP_182298152.1, 510 aa)
  tRNA(Met) + L-methionine + ATP = L-methionyl-tRNA(Met) + AMP + diphosphate
- PheS, Phenylalanyl-tRNA synthetase alpha subunit (COG0016; EC 6.1.1.20): H3309_RS00885 (WP_182296633.1, 361 aa)
  tRNA(Phe) + L-phenylalanine + ATP = L-phenylalanyl-tRNA(Phe) + AMP + diphosphate + H(+)
- PheT, Phenylalanyl-tRNA synthetase beta subunit (COG0072; EC 6.1.1.20): H3309_RS00880 (WP_182296631.1, 787 aa)
  tRNA(Phe) + L-phenylalanine + ATP = L-phenylalanyl-tRNA(Phe) + AMP + diphosphate + H(+)
- ProS, Prolyl-tRNA synthetase (COG0442; EC 6.1.1.15): H3309_RS05875 (WP_182297816.1, 432 aa)
  tRNA(Pro) + L-proline + ATP = L-prolyl-tRNA(Pro) + AMP + diphosphate
- SerS, Seryl-tRNA synthetase (COG0172; EC 6.1.1.11): H3309_RS14720 (WP_182295554.1, 426 aa)
  (1) tRNA(Ser) + L-serine + ATP = L-seryl-tRNA(Ser) + AMP + diphosphate + H(+). (2) tRNA(Sec) + L-serine + ATP = L-seryl-tRNA(Sec) + AMP + diphosphate + H(+)
- TrpS, Tryptophanyl-tRNA synthetase (COG0180; EC 6.1.1.2): H3309_RS08110 (WP_182298580.1, 332 aa)
  tRNA(Trp) + L-tryptophan + ATP = L-tryptophyl-tRNA(Trp) + AMP + diphosphate + H(+)
- TyrS, Tyrosyl-tRNA synthetase (COG0162; EC 6.1.1.1): H3309_RS09730 (WP_182294542.1, 404 aa)
  tRNA(Tyr) + L-tyrosine + ATP = L-tyrosyl-tRNA(Tyr) + AMP + diphosphate + H(+)
- ThrS, Threonyl-tRNA synthetase (COG0441; EC 6.1.1.3): H3309_RS16820 (WP_182296280.1, 673 aa)
  tRNA(Thr) + L-threonine + ATP = L-threonyl-tRNA(Thr) + AMP + diphosphate + H(+)
- ValS, Valyl-tRNA synthetase (COG0525; EC 6.1.1.9): H3309_RS04000 (WP_182297485.1, 934 aa)
  tRNA(Val) + L-valine + ATP = L-valyl-tRNA(Val) + AMP + diphosphate
Not found in this genome: AsnS (COG0017), GRS1 (COG0423), LysU (COG1190), SepRS (COG2024)

Pathway or system: Aminoacyl-tRNA synthetases.
